A KEGG organism pathway
Organism: Pleomorphomonas sp. SM30 (Prokaryotes > Bacteria > Alphaproteobacteria > Pleomorphomonas)
Genes are placed on KEGG's reference pathway by orthology. The organism may not use every step.

Reaction sequence 1
Step 1: D-Glucose 1-phosphate => dTDP-glucose. dTTP + D-Glucose 1-phosphate <=> Diphosphate + dTDP-glucose (R02328, EC 2.7.7.24). Catalysed by glucose-1-phosphate thymidylyltransferase: rmlA (OHA_1_01737).
Step 2: dTDP-glucose => dTDP-4-oxo-6-deoxy-D-glucose. dTDP-glucose <=> dTDP-4-oxo-6-deoxy-D-glucose + H2O (R06513, EC 4.2.1.46). Catalysed by dTDP-glucose 4,6-dehydratase: rffG (OHA_1_01735).
Step 3: dTDP-4-oxo-6-deoxy-D-glucose <=> dTDP-4-dehydro-beta-L-rhamnose (R06514, EC 5.1.3.13). Catalysed by dTDP-4-dehydrorhamnose 3,5-epimerase: rfbC (OHA_1_01734).
Step 4: dTDP-4-dehydro-beta-L-rhamnose => dTDP-L-rhamnose. dTDP-L-rhamnose + NADP+ <=> dTDP-4-dehydro-beta-L-rhamnose + NADPH + H+ (R02777, EC 1.1.1.133). Catalysed by dTDP-4-dehydrorhamnose reductase: rmlD (OHA_1_01736).

Further reactions
  dTDP-6-deoxy-beta-L-talose <=> dTDP-L-rhamnose (R10279, EC 5.1.3.25). Catalysed by dTDP-L-rhamnose 4-epimerase: wbiB (OHA_1_01493).

This pathway is Polyketide sugar unit biosynthesis - Pleomorphomonas sp. SM30.
KEGG pathway pleo00523
Class: Metabolism > Metabolism of terpenoids and polyketides

Modules complete in this genome
  dTDP-L-Rha biosynthesis, Glc-1P => dTDP-L-Rha (M00793)
